Organism: Homo sapiens
Evidence: text mining, prediction, high-throughput screens or automatic expansion of pathway diagrams; not curated as such by hand

Text-mined or predicted regulation:
1. Transcription factors without a cited paper, each regulates transcription of [this gene product]: AHR, ARNT, GATA1, NME2, ONECUT1, PAX8, POU4F2, POU5F1, RUNX2, SIX2, SMAD1, SOX11, TEAD4, TWIST1, ZNF584, ZNF589, ZNF644, ZNF750, ZNF92 [ReMap, DoRothEA confidence D]; CEBPA, CTCF, EGR1, FOS, FOXA1, HNF4A, STAT1, TFAP2C, TP53 [PAZAR, DoRothEA confidence D]; ESR1 [ENCODE-proximal, PAZAR, DoRothEA confidence D]; GATA2, GATA3, MITF, PRDM14, SOX2 [PAZAR, ReMap, DoRothEA confidence B]; MYC [RegNetwork, TRED, DoRothEA confidence D]

Target: SLIT3
Identifier: O75094
Protein name: Slit homolog 3 protein